MapMan bin: RNA processing > pre-mRNA splicing > U2-type-intron-specific major spliceosome > U2 small nuclear ribonucleoprotein particle (snRNP) > snRNP-associated protein (SR140)
Species: Physcomitrium patens
Database: MapMan bin assignment (PLAZA 5.0)
Identifier: 16.2.1.2.10
Parent bin: RNA processing > pre-mRNA splicing > U2-type-intron-specific major spliceosome > U2 small nuclear ribonucleoprotein particle (snRNP)

Genes assigned to this bin (3):
- Pp3c24_10090
- LOC112275949 (protein RRC1)
- LOC112276456 (protein RRC1)
